A KEGG organism pathway
Organism: Lemur catta (Ring-tailed lemur) (Eukaryotes > Animals > Mammals > Primates)
The steps and any description are KEGG's general ones. This genome's genes are matched to them by orthology.

Interactions and regulation (reference wiring, genes placed by orthology):
  TP53 indirectly activates SCO2.
  SIRT6 inhibits MYC and HIF1A.
  KIT group (KIT, MET, RET, EGFR, ERBB2, NTRK1, NTRK3, PDGFRA, PDGFRB, FGFR1, FGFR2, FGFR3, FLT3, 123634791 [NTRK1]) indirectly activates HRAS/KRAS/NRAS.
  HRAS/KRAS/NRAS activates RAF1.
  RAF1 activates MAP2K1/MAP2K2 by phosphorylation.
  MAP2K1/MAP2K2 activates MAPK3/MAPK1 by phosphorylation.
  MAPK3/MAPK1 activates MYC by phosphorylation.
  MYC induces expression of GLS2/GLS, SLC1A5, SLC2A2, SLC2A1, HK2 group (HK2, HK3, HKDC1, HK1), PGAM2/PGAM1, PKM and LDHB group (LDHB, LDHAL6B, LDHA, LDHC, 123639863 [LDH], 123634679 [LDH], 123642083 [LDH]).
  TP53 has lost its interaction with SCO2.
  TP53 has lost its interaction with G6PD and SLC2A1/SLC2A2.
  SIRT6 has lost its interaction with MYC and HIF1A.
  HIF1A induces expression of SLC2A1, HK2 group, PGAM2/PGAM1, LDHB group, PKM, PFKL/PFKP/PFKM and PDK1.
  EGFR indirectly activates PIK3CB group (PIK3CB, PIK3CA, PIK3CD, PIK3R2, PIK3R1, 123634187 [PIK3R1_2_3]).
  PIK3CB group indirectly activates AKT2/AKT3/AKT1.
  AKT2/AKT3/AKT1 indirectly activates MTOR.
  MTOR indirectly activates HIF1A and SLC7A5.
  ERBB2 indirectly activates PIK3CB group.
  MET indirectly activates PIK3CB group.
  TP53 has lost its interaction with TIGAR and PTEN.
  PDK1 inhibits PDHA2/PDHB.

Genes:
  SLC2A1 (123634267): solute carrier family 2, facilitated glucose transporter member 1 [K07299]
  SLC2A2 (123630261): solute carrier family 2, facilitated glucose transporter member 2 [K07593]
  GCK (123647605): hexokinase-4 isoform X1 [K12407; EC 2.7.1.2]
  PKM (123623785): pyruvate kinase PKM isoform X1 [K00873; EC 2.7.1.40]
  PDHA2 (123627225): pyruvate dehydrogenase E1 component subunit alpha, testis-specific form, mitochondrial isoform X1 [K00161; EC 1.2.4.1]
  PDHB (123623528): pyruvate dehydrogenase E1 component subunit beta, mitochondrial [K00162; EC 1.2.4.1]
  PDK1 (123643478): pyruvate dehydrogenase (acetyl-transferring) kinase isozyme 1, mitochondrial [K12077; EC 2.7.11.2]
  TP53 (123650900): cellular tumor antigen p53 [K04451]
  SCO2 (123640754): protein SCO2 homolog, mitochondrial isoform X1 [K23755]
  SLC1A5 (123623912): neutral amino acid transporter B(0) isoform X1 [K05616]
  SIRT3 (123642989): NAD-dependent protein deacetylase sirtuin-3, mitochondrial isoform X1 [K11413; EC 2.3.1.286]
  SLC16A3 (123650733): monocarboxylate transporter 4 [K08180]
  SIRT6 (123633897): NAD-dependent protein deacetylase sirtuin-6 isoform X1 [K11416; EC 2.3.1.286]
  MYC (123644625): myc proto-oncogene protein [K04377]
  HIF1A (123648307): hypoxia-inducible factor 1-alpha isoform X1 [K08268]
  KIT (123624843): mast/stem cell growth factor receptor Kit isoform X1 [K05091; EC 2.7.10.1]
  MET (123646854): hepatocyte growth factor receptor isoform X1 [K05099; EC 2.7.10.1]
  RET (123649762): proto-oncogene tyrosine-protein kinase receptor Ret [K05126; EC 2.7.10.1]
  EGFR (123647442): epidermal growth factor receptor isoform X1 [K04361; EC 2.7.10.1]
  ERBB2 (123620839): receptor tyrosine-protein kinase erbB-2 isoform X1 [K05083; EC 2.7.10.1]
  NTRK1 (123634790): high affinity nerve growth factor receptor [K03176; EC 2.7.10.1]
  123634791: high affinity nerve growth factor receptor-like [K03176; EC 2.7.10.1]
  NTRK3 (123645162): NT-3 growth factor receptor isoform X1 [K05101; EC 2.7.10.1]
  PDGFRA (123624835): platelet-derived growth factor receptor alpha [K04363; EC 2.7.10.1]
  PDGFRB (123638073): platelet-derived growth factor receptor beta isoform X1 [K05089; EC 2.7.10.1]
  FGFR1 (123626670): fibroblast growth factor receptor 1 isoform X1 [K04362; EC 2.7.10.1]
  FGFR2 (123650464): LOW QUALITY PROTEIN: fibroblast growth factor receptor 2 [K05093; EC 2.7.10.1]
  FGFR3 (123622909): fibroblast growth factor receptor 3 isoform X1 [K05094; EC 2.7.10.1]
  FLT3 (123648920): receptor-type tyrosine-protein kinase FLT3 [K05092; EC 2.7.10.1]
  HRAS (123642937): GTPase HRas isoform X1 [K02833]
  KRAS (123639921): GTPase KRas [K07827]
  NRAS (123635081): GTPase NRas [K07828]
  RAF1 (123638125): RAF proto-oncogene serine/threonine-protein kinase isoform X1 [K04366; EC 2.7.11.1]
  MAP2K1 (123631625): dual specificity mitogen-activated protein kinase kinase 1 [K04368; EC 2.7.12.2]
  MAP2K2 (123633879): dual specificity mitogen-activated protein kinase kinase 2 [K04369; EC 2.7.12.2]
  MAPK3 (123632778): mitogen-activated protein kinase 3 isoform X1 [K04371; EC 2.7.11.24]
  MAPK1 (123626228): mitogen-activated protein kinase 1 [K04371; EC 2.7.11.24]
  GLS2 (123639638): glutaminase liver isoform, mitochondrial isoform X1 [K01425; EC 3.5.1.2]
  GLS (123643620): glutaminase kidney isoform, mitochondrial isoform X1 [K01425; EC 3.5.1.2]
  G6PD (123628500): glucose-6-phosphate 1-dehydrogenase isoform X1 [K00036; EC 1.1.1.49, 1.1.1.363]
  HK2 (123637096): hexokinase-2 [K00844; EC 2.7.1.1]
  HK3 (123623473): hexokinase-3 [K00844; EC 2.7.1.1]
  HKDC1 (123650431): hexokinase HKDC1 isoform X1 [K00844; EC 2.7.1.1]
  HK1 (123650433): hexokinase-1 isoform X1 [K00844; EC 2.7.1.1]
  PFKL (123630802): ATP-dependent 6-phosphofructokinase, liver type isoform X1 [K00850; EC 2.7.1.11]
  PFKP (123623555): ATP-dependent 6-phosphofructokinase, platelet type isoform X1 [K00850; EC 2.7.1.11]
  PFKM (123640461): ATP-dependent 6-phosphofructokinase, muscle type isoform X1 [K00850; EC 2.7.1.11]
  PGAM2 (123647369): phosphoglycerate mutase 2 [K01834; EC 5.4.2.11]
  PGAM1 (123650178): phosphoglycerate mutase 1 [K01834; EC 5.4.2.11]
  123639863: LOW QUALITY PROTEIN: L-lactate dehydrogenase B chain-like [K00016; EC 1.1.1.27]
  LDHB (123639940): L-lactate dehydrogenase B chain [K00016; EC 1.1.1.27]
  LDHAL6B (123633405): L-lactate dehydrogenase A-like 6B [K00016; EC 1.1.1.27]
  123634679: L-lactate dehydrogenase B chain-like [K00016; EC 1.1.1.27]
  123642083: L-lactate dehydrogenase A-like 6B [K00016; EC 1.1.1.27]
  LDHA (123642507): L-lactate dehydrogenase A chain [K00016; EC 1.1.1.27]
  LDHC (123642508): L-lactate dehydrogenase C chain isoform X1 [K00016; EC 1.1.1.27]
  IDH1 (123644061): isocitrate dehydrogenase [NADP] cytoplasmic [K00031; EC 1.1.1.42]
  IDH2 (123645128): isocitrate dehydrogenase [NADP], mitochondrial [K00031; EC 1.1.1.42]
  TIGAR (123640150): fructose-2,6-bisphosphatase TIGAR [K14634; EC 3.1.3.46]
  PTEN (123650328): phosphatidylinositol 3,4,5-trisphosphate 3-phosphatase and dual-specificity protein phosphatase PTEN [K01110; EC 3.1.3.16, 3.1.3.48, 3.1.3.67]
  PIK3CB (123629856): phosphatidylinositol 4,5-bisphosphate 3-kinase catalytic subunit beta isoform isoform X1 [K00922; EC 2.7.1.153]
  PIK3CA (123630278): phosphatidylinositol 4,5-bisphosphate 3-kinase catalytic subunit alpha isoform [K00922; EC 2.7.1.153]
  PIK3CD (123634506): phosphatidylinositol 4,5-bisphosphate 3-kinase catalytic subunit delta isoform [K00922; EC 2.7.1.153]
  PIK3R2 (123639706): phosphatidylinositol 3-kinase regulatory subunit beta [K02649]
  PIK3R1 (123648578): phosphatidylinositol 3-kinase regulatory subunit alpha isoform X1 [K02649]
  123634187: phosphatidylinositol 3-kinase regulatory subunit gamma [K02649]
  AKT2 (123624322): RAC-beta serine/threonine-protein kinase isoform X1 [K04456; EC 2.7.11.1]
  AKT3 (123627566): RAC-gamma serine/threonine-protein kinase isoform X1 [K04456; EC 2.7.11.1]
  AKT1 (123643797): RAC-alpha serine/threonine-protein kinase [K04456; EC 2.7.11.1]
  MTOR (123634479): serine/threonine-protein kinase mTOR [K07203; EC 2.7.11.1]
  SLC7A5 (123625370): large neutral amino acids transporter small subunit 1 [K13780]

Compounds on the reference map, across all species:
Pyruvate; Acetyl-CoA; L-Glutamate; 2-Oxoglutarate; D-Glucose; Oxaloacetate; Glycine; L-Alanine; Succinate; L-Aspartate; L-Arginine; L-Glutamine; L-Serine; L-Methionine; Phosphoenolpyruvate; L-Tryptophan; L-Phenylalanine; L-Tyrosine; D-Fructose 6-phosphate; D-Glucose 6-phosphate; L-Cysteine; Fumarate; L-Leucine; L-Histidine; L-Proline; (S)-Malate; L-Asparagine; Citrate; L-Valine; (S)-Lactate; 3-Phospho-D-glycerate; Isocitrate; D-Fructose 1,6-bisphosphate; L-Isoleucine; 2-Phospho-D-glycerate; beta-D-Fructose 2,6-bisphosphate; Superoxide

This pathway is Central carbon metabolism in cancer - Lemur catta (Ring-tailed lemur).
KEGG pathway lcat05230
Class: Human Diseases > Cancer: overview

Malignant transformation of cells requires specific adaptations of cellular metabolism to support growth and survival. In the early twentieth century, Otto Warburg established that there are fundamental differences in the central metabolic pathways operating in malignant tissue. He showed that cancer cells consume a large amount of glucose, maintain high rate of glycolysis and convert a majority of glucose into lactic acid even under normal oxygen concentrations (Warburg's Effects). More recently, it has been recognized that the 'Warburg effect' encompasses a similarly increased utilization of glutamine. From the intermediate molecules provided by enhanced glycolysis and glutaminolysis, cancer cells synthesize most of the macromolecules required for the duplication of their biomass and genome. These cancer-specific alterations represent a major consequence of genetic mutations and the ensuing changes of signalling pathways in cancer cells. Three transcription factors, c-MYC, HIF-1 and p53, are key regulators and coordinate regulation of cancer metabolism in different ways, and many other oncogenes and tumor suppressor genes cluster along the signaling pathways that regulate c-MYC, HIF-1 and p53.

Related pathways:
  Glycolysis / Gluconeogenesis; Citrate cycle (TCA cycle); Pentose phosphate pathway; Oxidative phosphorylation; Alanine, aspartate and glutamate metabolism; Glycine, serine and threonine metabolism; Arginine and proline metabolism; Fatty acid metabolism; MAPK signaling pathway; HIF-1 signaling pathway; mTOR signaling pathway; PI3K-Akt signaling pathway
